MapMan bin: Cell cycle organisation > mitosis and meiosis > chromosome segregation > kinetochore proteins > NDC80 outer kinetochore complex
Species: Coffea canephora
Database: MapMan bin assignment (PLAZA 5.0)
Identifier: 13.3.2.3.2
Parent bin: Cell cycle organisation > mitosis and meiosis > chromosome segregation > kinetochore proteins
Child terms with annotated genes: Cell cycle organisation > mitosis and meiosis > chromosome segregation > kinetochore proteins > NDC80 outer kinetochore complex > component NDC80 (1); Cell cycle organisation > mitosis and meiosis > chromosome segregation > kinetochore proteins > NDC80 outer kinetochore complex > component NUF2 (1); Cell cycle organisation > mitosis and meiosis > chromosome segregation > kinetochore proteins > NDC80 outer kinetochore complex > component SPC25 (1); Cell cycle organisation > mitosis and meiosis > chromosome segregation > kinetochore proteins > NDC80 outer kinetochore complex > component MUN/SPC24 (1)

Cell cycle organisation > mitosis and meiosis > chromosome segregation > kinetochore proteins > NDC80 outer kinetochore complex > component NDC80 (1):
- Cc02_g22230

Cell cycle organisation > mitosis and meiosis > chromosome segregation > kinetochore proteins > NDC80 outer kinetochore complex > component NUF2 (1):
Cc02_g22580

Cell cycle organisation > mitosis and meiosis > chromosome segregation > kinetochore proteins > NDC80 outer kinetochore complex > component SPC25 (1):
Cc04_g12560

Cell cycle organisation > mitosis and meiosis > chromosome segregation > kinetochore proteins > NDC80 outer kinetochore complex > component MUN/SPC24 (1):
Cc05_g01720
